# Vesicle trafficking > endocytic trafficking > ESCRT-mediated sorting > ESCRT-I complex > component VPS23

Organism: Petunia axillaris
Source: MapMan bin assignment (PLAZA 5.0)

Genes assigned to this bin (2):
- Peaxi162Scf00146g00068
- Peaxi162Scf00068g01814

Identifier: 22.4.1.1.1
Parent bin: Vesicle trafficking > endocytic trafficking > ESCRT-mediated sorting > ESCRT-I complex
